Organism: Petunia axillaris
Source: MapMan bin assignment (PLAZA 5.0)

Small component SAE1 (2):
Peaxi162Scf00089g00124, Peaxi162Scf00763g00222

Large component SAE2 (1):
Peaxi162Scf00016g00424

MapMan bin: Protein homeostasis > ubiquitin-proteasome system > ubiquitin-fold protein conjugation > SUMO conjugation (sumoylation) > SUMO activating E1 heterodimer
Identifier: 19.2.2.2.2
Parent bin: Protein homeostasis > ubiquitin-proteasome system > ubiquitin-fold protein conjugation > SUMO conjugation (sumoylation)
Child terms with annotated genes: Protein homeostasis > ubiquitin-proteasome system > ubiquitin-fold protein conjugation > SUMO conjugation (sumoylation) > SUMO activating E1 heterodimer > small component SAE1 (2); Protein homeostasis > ubiquitin-proteasome system > ubiquitin-fold protein conjugation > SUMO conjugation (sumoylation) > SUMO activating E1 heterodimer > large component SAE2 (1)
